N-Glycan biosynthesis - Rosa chinensis (China rose)
KEGG pathway rcn00510
Organism: Rosa chinensis (China rose) (Eukaryotes > Plants > Eudicots > Rose family)
The steps and any description are KEGG's general ones. This genome's genes are matched to them by orthology.
Class: Metabolism > Glycan biosynthesis and metabolism

N-glycan precursor biosynthesis (module M00055, complete in this genome)
(1) Dolichyl phosphate => N-Acetyl-D-glucosaminyldiphosphodolichol. UDP-N-acetyl-alpha-D-glucosamine + Dolichyl phosphate <=> UMP + N-Acetyl-D-glucosaminyldiphosphodolichol (R05969, EC 2.7.8.15). Catalysed by UDP-N-acetylglucosamine--dolichyl-phosphate N-acetylglucosaminephosphotransferase: 112192026, 112192027, 112195069.
(2) N-Acetyl-D-glucosaminyldiphosphodolichol => N,N'-Chitobiosyldiphosphodolichol. UDP-N-acetyl-D-glucosamine + N-Acetyl-D-glucosaminyldiphosphodolichol <=> UDP + N,N'-Chitobiosyldiphosphodolichol (R05970, EC 2.4.1.141). Catalysed by beta-1,4-N-acetylglucosaminyltransferase: 112179187, 112194842; beta-1,4-N-acetylglucosaminyltransferase: 112177899, 112201728.
(3) N,N'-Chitobiosyldiphosphodolichol => (GlcNAc)2 (Man)1 (PP-Dol)1. GDP-D-mannose + N,N'-Chitobiosyldiphosphodolichol <=> GDP + G00003 (R05972, EC 2.4.1.142). Catalysed by beta-1,4-mannosyltransferase: 112165329.
(4) (GlcNAc)2 (Man)1 (PP-Dol)1 => (GlcNAc)2 (Man)2 (PP-Dol)1. GDP-D-mannose + G00003 <=> GDP + G00004 (R05973, EC 2.4.1.132). Catalysed by alpha-1,3/alpha-1,6-mannosyltransferase: 112165984.
(5) (GlcNAc)2 (Man)2 (PP-Dol)1 => (GlcNAc)2 (Man)3 (PP-Dol)1. GDP-D-mannose + G00004 <=> GDP + G00005 (R06238, EC 2.4.1.257). Catalysed by alpha-1,3/alpha-1,6-mannosyltransferase: 112165984.
(6) (GlcNAc)2 (Man)3 (PP-Dol)1 => (GlcNAc)2 (Man)4 (PP-Dol)1. G00005 + GDP-D-mannose <=> G10526 + GDP (R06127, EC 2.4.1.131). Catalysed by alpha-1,2-mannosyltransferase: 112182582.
(7) (GlcNAc)2 (Man)4 (PP-Dol)1 => (GlcNAc)2 (Man)5 (PP-Dol)1. G10526 + GDP-D-mannose <=> G00006 + GDP (R06128, EC 2.4.1.131). Catalysed by alpha-1,2-mannosyltransferase: 112182582.
(8) (GlcNAc)2 (Man)5 (PP-Dol)1 => (GlcNAc)2 (Man)6 (PP-Dol)1. Dolichyl phosphate D-mannose + G00006 <=> Dolichyl phosphate + G10595 (R06258, EC 2.4.1.258). Catalysed by alpha-1,3-mannosyltransferase: 112172534.
(9) (GlcNAc)2 (Man)6 (PP-Dol)1 => (GlcNAc)2 (Man)7 (PP-Dol)1. Dolichyl phosphate D-mannose + G10595 <=> Dolichyl phosphate + G10596 (R06259, EC 2.4.1.259). Catalysed by alpha-1,2-mannosyltransferase: 112165471.
(10) (GlcNAc)2 (Man)7 (PP-Dol)1 => (GlcNAc)2 (Man)8 (PP-Dol)1. Dolichyl phosphate D-mannose + G10596 <=> Dolichyl phosphate + G10597 (R06260, EC 2.4.1.260). Catalysed by alpha-1,6-mannosyltransferase: 112181879.
(11) (GlcNAc)2 (Man)8 (PP-Dol)1 => (GlcNAc)2 (Man)9 (PP-Dol)1. Dolichyl phosphate D-mannose + G10597 <=> Dolichyl phosphate + G00007 (R06261, EC 2.4.1.261). Catalysed by alpha-1,2-mannosyltransferase: 112165471.
(12) From the substrate of step 1: Dolichyl phosphate => Dolichyl beta-D-glucosyl phosphate. UDP-glucose + Dolichyl phosphate <=> UDP + Dolichyl beta-D-glucosyl phosphate (R01005, EC 2.4.1.117). Catalysed by dolichyl-phosphate beta-glucosyltransferase: 112182705.
(13) Dolichyl beta-D-glucosyl phosphate + (GlcNAc)2 (Man)9 (PP-Dol)1 => (Glc)1 (GlcNAc)2 (Man)9 (PP-Dol)1. Dolichyl D-glucosyl phosphate + G00007 <=> Dolichyl phosphate + G10598 (R06262, EC 2.4.1.267). Catalysed by alpha-1,3-glucosyltransferase: 112178596.
(14) (Glc)1 (GlcNAc)2 (Man)9 (PP-Dol)1 => (Glc)2 (GlcNAc)2 (Man)9 (PP-Dol)1. Dolichyl D-glucosyl phosphate + G10598 <=> Dolichyl phosphate + G10599 (R06263, EC 2.4.1.265). Catalysed by alpha-1,3-glucosyltransferase: 112182822.
(15) (Glc)2 (GlcNAc)2 (Man)9 (PP-Dol)1 => (Glc)3 (GlcNAc)2 (Man)9 (PP-Dol)1. Dolichyl D-glucosyl phosphate + G10599 <=> Dolichyl phosphate + G00008 (R06264, EC 2.4.1.256). Catalysed by alpha-1,2-glucosyltransferase: 112192458.

N-glycan precursor trimming (module M00073, complete in this genome)
(1) (Glc)3 (GlcNAc)2 (Man)9 (Asn)1 => (Glc)2 (GlcNAc)2 (Man)9 (Asn)1. H2O + G00009 <=> beta-D-Glucose + G00171 (R05979, EC 3.2.1.106). Catalysed by mannosyl-oligosaccharide glucosidase: 112200307.
(2) (Glc)2 (GlcNAc)2 (Man)9 (Asn)1 => (Glc)1 (GlcNAc)2 (Man)9 (Asn)1. H2O + G00171 <=> D-Glucose + G00010 (R05980, EC 3.2.1.207). Catalysed by mannosyl-oligosaccharide alpha-1,3-glucosidase: 112188169, 112188170.
(3) (Glc)1 (GlcNAc)2 (Man)9 (Asn)1 => (GlcNAc)2 (Man)9 (Asn)1. H2O + G00010 <=> D-Glucose + G00011 (R05981, EC 3.2.1.207). Catalysed by mannosyl-oligosaccharide alpha-1,3-glucosidase: 112188169, 112188170.
(4) (GlcNAc)2 (Man)9 (Asn)1 => (GlcNAc)2 (Man)8 (Asn)1. H2O + G00011 <=> D-Mannose + G10694 (R06722, EC 3.2.1.209). Catalysed by endoplasmic reticulum Man9GlcNAc2 1,2-alpha-mannosidase: 112164535.
(5) (GlcNAc)2 (Man)8 (Asn)1 => (GlcNAc)2 (Man)5 (Asn)1. G10694 + 3 H2O <=> G00012 + 3 D-Mannose (R12479, EC 3.2.1.113). Catalysed by mannosyl-oligosaccharide alpha-1,2-mannosidase: 112187083, 112200238.

Further reactions
(GlcNAc)3 (Man)5 (Asn)1 => (GlcNAc)3 (Man)3 (Asn)1. G00013 + 2 H2O <=> G00014 + 2 alpha-D-Mannose (R05984, EC 3.2.1.114). Catalysed by alpha-mannosidase II: 112184196.
(GlcNAc)3 (Man)3 (Asn)1 => (GlcNAc)4 (Man)3 (Asn)1. UDP-N-acetyl-D-glucosamine + G00014 <=> UDP + G00015 (R05985, EC 2.4.1.143). Catalysed by alpha-1,6-mannosyl-glycoprotein beta-1,2-N-acetylglucosaminyltransferase: 112188384.
(GlcNAc)4 (Man)3 (Asn)1 => (GlcNAc)5 (Man)3 (Asn)1. UDP-N-acetyl-D-glucosamine + G00015 <=> UDP + G00019 (R05986, EC 2.4.1.144). Catalysed by beta-1,4-mannosyl-glycoprotein beta-1,4-N-acetylglucosaminyltransferase: 112182328, 112184351, 112189037, 112190256, 112197347.
(Glc)3 (GlcNAc)2 (Man)9 (PP-Dol)1 + Protein asparagine => Dolichyl diphosphate + (Glc)3 (GlcNAc)2 (Man)9 (Asn)1. Protein asparagine + G00008 <=> Dolichyl diphosphate + G00009 (R05976, EC 2.4.99.18). Catalysed by dolichyl-diphosphooligosaccharide---protein glycosyltransferase subunit 4: 112181769, 112191590; dolichyl-diphosphooligosaccharide---protein glycosyltransferase: 112177006, 112189755; dolichyl-diphosphooligosaccharide---protein glycosyltransferase subunit 1 (ribophorin I): 112178857, 112182375; dolichyl-diphosphooligosaccharide---protein glycosyltransferase subunit 2 (ribophorin II): 112173429; dolichyl-diphosphooligosaccharide---protein glycosyltransferase subunit DAD1/OST2: 112172010; dolichyl-diphosphooligosaccharide---protein glycosyltransferase subunit DDOST/WBP1: 112173990; dolichyl-diphosphooligosaccharide---protein glycosyltransferase subunit MAGT1/TUSC3: 112165648; oligosaccharyltransferase complex subunit OSTC: 112197281; transmembrane protein 258: 112187447; dolichyl-diphosphooligosaccharide--protein glycosyltransferase subunit KCP2: 112169895.
Dolichol => Dolichyl phosphate. CTP + Dolichol <=> CDP + Dolichyl phosphate (R01018, EC 2.7.1.108). Catalysed by dolichol kinase: 112188699.
GDP-mannose + Dolichyl phosphate => Dolichyl phosphate D-mannose. GDP-mannose + Dolichyl phosphate <=> GDP + Dolichyl phosphate D-mannose (R01009, EC 2.4.1.83). Catalysed by dolichol-phosphate mannosyltransferase: 112178792; dolichol phosphate-mannose biosynthesis regulatory protein: 112179246; dolichol-phosphate mannosyltransferase subunit 3: 112172977.
(GlcNAc)2 (Man)5 (Asn)1 => (GlcNAc)3 (Man)5 (Asn)1. UDP-N-acetyl-D-glucosamine + G00012 <=> UDP + G00013 (R05983, EC 2.4.1.101). Catalysed by alpha-1,3-mannosyl-glycoprotein beta-1,2-N-acetylglucosaminyltransferase: 112174416.
Dolichyl diphosphate => Dolichyl phosphate. Dolichyl diphosphate + H2O <=> Dolichyl phosphate + Orthophosphate (R01004, EC 3.6.1.43). Catalysed by dolichyldiphosphatase: 112193784.
Polyprenol => Dolichol. Dolichol + NADP+ <=> Polyprenol + NADPH + H+ (R12299, EC 1.3.1.94). Catalysed by 3-oxo-5-alpha-steroid 4-dehydrogenase 3 / polyprenol reductase: 112169559, 112174812.
ditrans,polycis-Polyprenal => Dolichal. Dolichal + NADP+ <=> ditrans,polycis-Polyprenal + NADPH + H+ (R13444, EC 1.3.1.94). Catalysed by 3-oxo-5-alpha-steroid 4-dehydrogenase 3 / polyprenol reductase: 112169559, 112174812.

Interactions and regulation (reference wiring, genes placed by orthology)
Key: -> activation, -| inhibition, => induced expression, =| repressed expression, --- binding, -+- dissociation, ..> indirect effect, -/- lost interaction, ... state change.
112164535 [MAN1B] is linked to 112187083 [MAN1A_C]/112200238 [MAN1A_C] (relation type not given)
112187083 [MAN1A_C]/112200238 [MAN1A_C] is linked to 112174416 [MGAT1] (relation type not given)

Modules complete in this genome
N-glycan precursor biosynthesis (M00055)
N-glycosylation by oligosaccharyltransferase (M00072)
N-glycan precursor trimming (M00073)
